Propanoate metabolism in Corynebacterium jeikeium Cj30184 10
Subsystem of AGORA2 Corynebacterium jeikeium Cj30184 10, a genome-scale metabolic model of Corynebacterium jeikeium Cj30184 10, version 2.01. It holds 5 reactions and 14 genes.

1. Acetoacetyl Coenzyme A:Acetate Coa-Transferase (AACOAT), EC 6.2.1.16
   Acetoacetate + ATP + CoA → Acetoacetyl-CoA + AMP + Diphosphate  (cytosol)
   Genes: JQ45_RS02175 or ((JQ45_RS02245 or JQ45_RS08740 or JQ45_RS03550 or JQ45_RS09810 or JQ45_RS01240 or JQ45_RS02175 or JQ45_RS07960) and unknown gene)
   Rhea 16120; KEGG R01357; MetaNetX MNXR95136

2. 2-Methylcitrate Synthase (MCITS), EC 2.3.3.5
   H2O + Oxaloacetate + Propanoyl-CoA → 2-methylcitrate(3-) + CoA + H+  (cytosol)
   Genes: JQ45_RS07180
   Rhea 23783; KEGG R00931; MetaNetX MNXR101417

3. 2-methylcitrate dehydratase (MCITD), EC 4.2.1.79
   2-methylcitrate(3-) → (Z)-but-2-ene-1,2,3-tricarboxylate + H2O  (cytosol)
   Genes: JQ45_RS07185
   MetaNetX MNXR33677

4. Phosphate acetyltransferase (PTA2), EC 2.3.1.8
   phosphate + Propanoyl-CoA → CoA + Propanoyl phosphate  (cytosol)
   Genes: JQ45_RS06590 or JQ45_RS08025 or JQ45_RS09255
   MetaNetX MNXR4501

5. Propionate kinase (PPAKr), EC 2.7.2.1
   ADP + Propanoyl phosphate ⇌ ATP + Propionate  (cytosol)
   Genes: JQ45_RS06585 or JQ45_RS08020
   MetaNetX MNXR4375

Genes: JQ45_RS02175, JQ45_RS02245, JQ45_RS08740, JQ45_RS03550, JQ45_RS09810, JQ45_RS01240, JQ45_RS07960, JQ45_RS07185, JQ45_RS07180, JQ45_RS06585, JQ45_RS08020, JQ45_RS06590, JQ45_RS08025, JQ45_RS09255